2834112.3 (emmamglass/ProbioticsAndWomensHealth): Fructose and mannose metabolism
Organism: Bacteroides propionicigenes
17 reactions and 26 genes.
The model file names no subsystems; reactions are grouped by the subsystem or pathway that their identifiers have in BiGG, VMH, KEGG or MetaCyc, so a group may be only a fragment of its pathway.
Gene identifiers with a prefix, such as marf:CJ739_2575, appear to be sequence matches in KEGG and can belong to other species.

1. beta-D-Fructan fructohydrolase, EC 3.2.1.80
   Levan + H2O <-> D-Fructose  (cytosol)
   Genes: marf:CJ739_2575 or bhf:C3V43_12050

2. ATP:D-fructose 6-phosphotransferase, EC 2.7.1.1, 2.7.1.4
   ATP + D-Fructose <-> ADP + H+ + 6-O-phosphonato-beta-D-fructofuranose  (cytosol)
   Genes: bme:BMEI1779 or bhl:Bache_0616 or bun:Bun01g_18200

3. Diphosphate:Beta-D-Fructose-6-Phosphate 1-Phosphotransferase, EC 2.7.1.90
   PPi + 6-O-phosphonato-beta-D-fructofuranose <-> Phosphate + H+ + 1,6-di-O-phosphonato-beta-D-fructofuranose  (cytosol)
   Genes: bis:DXK01_019515 or bhl:Bache_0556

4. D-mannose-6-phosphate aldose-ketose-isomerase, EC 5.3.1.8
   D-mannose-6-phosphate <-> 6-O-phosphonato-beta-D-fructofuranose  (cytosol)
   Genes: bun:Bun01g_21850

5. alpha-D-Glucose aldose-ketose-isomerase, EC 5.3.1.5
   ALPHA-D-GLUCOSE <-> D-Fructose  (cytosol)
   Genes: bun:Bun01g_27390

6. D-Glucitol:NAD+ 2-oxidoreductase, EC 1.1.1.124, 1.1.1.138, 1.1.1.14
   Sorbitol + NAD <-> NADH + H+ + D-Fructose  (cytosol)
   Genes: pbs:Plabr_2347

7. Mannose-1-Phosphate Guanylyltransferase, EC 2.7.7.13
   D-Mannose1-phosphate + GTP -> GDP-mannose + PPi  (cytosol)
   Genes: oho:Oweho_0134 or pbt:ING2E5B_2382 or ful:C4N20_04100 or bhl:Bache_0987

8. GDP-D-mannose 4,6-dehydratase, EC 4.2.1.47
   GDP-mannose -> GDP-4-dehydro-D-rhamnose + H2O  (cytosol)
   Genes: bvs:BARVI_00450 or bun:Bun01g_23370

9. GDP-L-fucose synthase, EC 1.1.1.271
   NADPH + H+ + GDP-4-dehydro-D-rhamnose <-> GDP-L-fucose + NADP  (cytosol)
   Genes: bun:Bun01g_23360

10. D-Mannose 6-phosphate 1,6-phosphomutase, EC 5.4.2.8
   D-Mannose1-phosphate <-> D-mannose-6-phosphate  (cytosol)
   Genes: oho:Oweho_0134 or bun:Bun01g_00560

11. D-Allose-6-Phosphate Aldose-Ketose-Isomerase, EC 5.3.1.-
   D-Allose 6-phosphate <-> Allulose 6-phosphate  (cytosol)
   Genes: pcay:FRD00_24375 or bhf:C3V43_04870

12. D-Fructose 1-phosphate D-glyceraldehyde-3-phosphate-lyase, EC 4.1.2.13
   D-fructose-1-phosphate <-> D-Glyceraldehyde + Glycerone-phosphate  (cytosol)
   Genes: bun:Bun01g_20850

13. L-Rhamnulose-1-phosphate lactaldehyde-lyase, EC 4.1.2.19
   L-Rhamnulose 1-phosphate <-> Glycerone-phosphate + L-Lactaldehyde  (cytosol)
   Genes: bcel:BcellWH2_02084

14. L-Fucose Aldose-Ketose-Isomerase, EC 5.3.1.25, 5.3.1.3
   L-Fucose <-> L-Fuculose  (cytosol)
   Genes: bis:DXK01_004665

15. L-Rhamnose ketol-isomerase, EC 5.3.1.14
   alpha-L-Rhamnose <-> L-Rhamnulose  (cytosol)
   Genes: bun:Bun01g_02960

16. ATP:L-rhamnulose 1-phosphotransferase, EC 2.7.1.5
   L-Rhamnulose + ATP <-> L-Rhamnulose 1-phosphate + ADP + H+  (cytosol)
   Genes: bun:Bun01g_02970

17. L-fucose:NAD+ 1-oxidoreductase, EC 1.1.1.122
   NAD + L-Fucose <-> L-Fucono-1,5-lactone + NADH + H+  (cytosol)
   Genes: sof:NCTC11214_00914